Pathway: O-Antigen nucleotide sugar biosynthesis - Methanobacterium ferruginis
KEGG pathway mfeg00541
Organism: Methanobacterium ferruginis (Prokaryotes > Archaea > Methanobacteriota > Methanobacterium)
Projected from a reference pathway through KEGG orthologs, so not all of it need apply to this organism.
Only part of this genome's gene assignments is listed here.
Class: Metabolism > Glycan biosynthesis and metabolism

dTDP-L-Rha biosynthesis, Glc-1P => dTDP-L-Rha (module M00793, complete in this genome):
1) D-Glucose 1-phosphate => dTDP-glucose. dTTP + D-Glucose 1-phosphate <=> Diphosphate + dTDP-glucose (R02328, EC 2.7.7.24). Catalysed by glucose-1-phosphate thymidylyltransferase: GCM10025860_11830, GCM10025860_11840; UDP-N-acetylglucosamine diphosphorylase / glucose-1-phosphate thymidylyltransferase / UDP-N-acetylgalactosamine diphosphorylase / glucosamine-1-phosphate N-acetyltransferase / galactosamine-1-phosphate N-acetyltransferase: GCM10025860_12990.
2) dTDP-glucose => dTDP-4-oxo-6-deoxy-D-glucose. dTDP-glucose <=> dTDP-4-oxo-6-deoxy-D-glucose + H2O (R06513, EC 4.2.1.46). Catalysed by dTDP-glucose 4,6-dehydratase: GCM10025860_11860.
3) dTDP-4-oxo-6-deoxy-D-glucose <=> dTDP-4-dehydro-beta-L-rhamnose (R06514, EC 5.1.3.13). Catalysed by dTDP-4-dehydrorhamnose 3,5-epimerase: GCM10025860_11850.
4) dTDP-4-dehydro-beta-L-rhamnose => dTDP-L-rhamnose. dTDP-L-rhamnose + NADP+ <=> dTDP-4-dehydro-beta-L-rhamnose + NADPH + H+ (R02777, EC 1.1.1.133). Catalysed by dTDP-4-dehydrorhamnose reductase: GCM10025860_22780.

Further reactions:
  UDP-glucose => UDP-glucuronate. UDP-glucose + H2O + 2 NAD+ <=> UDP-glucuronate + 2 NADH + 2 H+ (R00286, EC 1.1.1.22). Catalysed by UDPglucose 6-dehydrogenase: ugd (GCM10025860_28520).
  D-Glucose 1-phosphate <=> CDP-glucose. CTP + D-Glucose 1-phosphate <=> Diphosphate + CDP-glucose (R00956, EC 2.7.7.33). Catalysed by glucose-1-phosphate cytidylyltransferase: GCM10025860_22920.
  CDP-4-dehydro-6-deoxy-D-glucose => CDP-4-dehydro-3,6-dideoxy-D-glucose. CDP-4-dehydro-3,6-dideoxy-D-glucose + NAD+ + H2O <=> CDP-4-dehydro-6-deoxy-D-glucose + NADH + H+ (R03391, EC 1.17.1.1). Catalysed by CDP-4-dehydro-6-deoxyglucose reductase, E1: ddhC (GCM10025860_22980).
  CDP-4-dehydro-6-deoxy-D-glucose => CDP-4-dehydro-3,6-dideoxy-D-glucose. CDP-4-dehydro-3,6-dideoxy-D-glucose + NADP+ + H2O <=> CDP-4-dehydro-6-deoxy-D-glucose + NADPH + H+ (R03392, EC 1.17.1.1). Catalysed by CDP-4-dehydro-6-deoxyglucose reductase, E1: ddhC.
  N-Acetyl-alpha-D-glucosamine 1-phosphate => UDP-N-acetyl-alpha-D-glucosamine. UTP + N-Acetyl-alpha-D-glucosamine 1-phosphate <=> Diphosphate + UDP-N-acetyl-alpha-D-glucosamine (R00416, EC 2.7.7.23). Catalysed by UDP-N-acetylglucosamine diphosphorylase / glucose-1-phosphate thymidylyltransferase / UDP-N-acetylgalactosamine diphosphorylase / glucosamine-1-phosphate N-acetyltransferase / galactosamine-1-phosphate N-acetyltransferase: GCM10025860_12990.

Modules complete in this genome:
  dTDP-L-Rha biosynthesis, Glc-1P => dTDP-L-Rha (M00793)
